# Vitamin B6 metabolism - Tetragenococcus osmophilus
KEGG pathway too00750
Organism: Tetragenococcus osmophilus (Prokaryotes > Bacteria > Bacilli > Tetragenococcus)
The steps and any description are KEGG's general ones. This genome's genes are matched to them by orthology.
Class: Metabolism > Metabolism of cofactors and vitamins

[Reactions]
2-Oxo-3-hydroxy-4-phosphobutanoate <=> O-Phospho-4-hydroxy-L-threonine. O-Phospho-4-hydroxy-L-threonine + 2-Oxoglutarate <=> 2-Oxo-3-hydroxy-4-phosphobutanoate + L-Glutamate (R05085, EC 2.6.1.52). Catalysed by phosphoserine aminotransferase: C7K38_03100.
O-Phospho-4-hydroxy-L-threonine => 4-Hydroxy-L-threonine. O-Phospho-4-hydroxy-L-threonine + H2O <=> 4-Hydroxy-L-threonine + Orthophosphate (R05086, EC 4.2.3.1). Catalysed by threonine synthase: C7K38_09945.
Pyridoxal => Pyridoxal phosphate. ATP + Pyridoxal <=> ADP + Pyridoxal phosphate (R00174, EC 2.7.1.35). Catalysed by pyridoxine kinase: thiD (C7K38_05570).
Pyridoxine => Pyridoxine phosphate. ATP + Pyridoxine <=> ADP + Pyridoxine phosphate (R01909, EC 2.7.1.35). Catalysed by pyridoxine kinase: thiD.
Pyridoxamine => Pyridoxamine phosphate. ATP + Pyridoxamine <=> ADP + Pyridoxamine phosphate (R02493, EC 2.7.1.35). Catalysed by pyridoxine kinase: thiD.
